Pathway: Estrogen signaling pathway - Camelus dromedarius (Arabian camel)
KEGG pathway cdk04915
Organism: Camelus dromedarius (Arabian camel) (Eukaryotes > Animals > Mammals > Artiodactyla)
The steps and any description are KEGG's general ones. This genome's genes are matched to them by orthology.
Class: Organismal Systems > Endocrine system

Estrogens are steroid hormones that regulate a plethora of physiological processes in mammals, including reproduction, cardiovascular protection, bone integrity, cellular homeostasis, and behavior. Estrogen mediates its cellular actions through two signaling pathways classified as "nuclear-initiated steroid signaling" and "membrane-initiated steroid signaling". In the "nuclear" pathway, estrogen binds either ERalpha or ERbeta, which in turn translocates to the nucleus, binds DNA at ERE elements and activates the expression of ERE-dependent genes. In "membrane" pathway, Estrogen can exert its actions through a subpopulation of ER at the plasma membrane (mER) or novel G-protein coupled E2 receptors (GPER). Upon activation of these receptors various signaling pathways (i.e. Ca2+, cAMP, protein kinase cascades) are rapidly activated and ultimately influence downstream transcription factors.

[Interactions and regulation (reference wiring, genes placed by orthology)]
Estradiol-17beta binds ESR1/ESR2.
Estradiol-17beta activates GPER1.
GPER1 activates GNAS/105095655 [GNAS].
GNAS/105095655 [GNAS] activates SRC and ADCY1 group (ADCY1, ADCY2, ADCY3, ADCY4, ADCY5, ADCY6, ADCY7, ADCY8, ADCY9).
SRC activates MMP2/MMP9.
MMP2/MMP9 activates HBEGF.
HBEGF activates HBEGF.
HBEGF activates EGFR.
EGFR activates SHC1 group (SHC1, SHC2, SHC3, SHC4) and PIK3CA group (PIK3CA, PIK3CB, PIK3CD, PIK3R1, PIK3R3, PIK3R2).
SHC1 group activates GRB2.
GRB2 activates SOS2/SOS1.
SOS2/SOS1 activates HRAS/KRAS/NRAS.
HRAS/KRAS/NRAS activates RAF1.
RAF1 activates MAP2K1/MAP2K2.
MAP2K1/MAP2K2 activates MAPK1/MAPK3.
MAPK1/MAPK3 activates ESR1/ESR2 and CREB1 group (CREB1, ATF2, ATF4, CREB3L4, CREB3L2, CREB3, CREB3L3, CREB3L1, CREB5, ATF6B) by phosphorylation.
ESR1/ESR2 binds FOS/JUN/SP1.
PIK3CA group indirectly activates AKT2/AKT3/AKT1.
ADCY1 group activates 3',5'-Cyclic AMP.
3',5'-Cyclic AMP activates PRKACB/PRKACA.
PRKACB/PRKACA inhibits RAF1.
The complex of NCOA1/NCOA2/NCOA3 + ESR1/ESR2 induces expression of BCL2, EBAG9, KRT10 group (KRT10, KRT12, KRT39, KRT40, KRT28, KRT27, KRT25, KRT23, KRT20, KRT26, KRT15, KRT13, KRT36, KRT35, KRT19, KRT14, KRT17, KRT9, KRT18, KRT24, 105094047 [KRT1], 105094048 [KRT1], 105094049 [KRT1], 105094058 [KRT1], 105094069 [KRT1]), CTSD, TFF1, PGR and GREB1.
The complex of NCOA1/NCOA2/NCOA3 + ESR1/ESR2 induces expression of TFF1, PGR, TGFA and RARA.
POMC activates OPRM1.
OPRM1 activates GNAI3 group (GNAI3, GNAI2, GNAI1, GNAO1).
GNAI3 group activates KCNJ3 group (KCNJ3, KCNJ6, KCNJ9, KCNJ5).
4-Aminobutanoate activates GABBR2/GABBR1.
GABBR2/GABBR1 activates GNAI3 group.
GRM1 activates 105087414 [GNAQ].
105087414 [GNAQ] activates PLCB2 group (PLCB2, PLCB1, PLCB4, PLCB3).
PLCB2 group activates Diacylglycerol and D-myo-Inositol 1,4,5-trisphosphate.
D-myo-Inositol 1,4,5-trisphosphate activates ITPR1/ITPR2/ITPR3.
Diacylglycerol activates PRKCD.
PRKCD activates ADCY1 group.
PRKACB/PRKACA inhibits KCNJ3 group.
PRKACB/PRKACA activates CREB1 group by phosphorylation.
Calcium cation activates CALM2 group (CALM2, CALML4, CALM1, CALM3, CALML6, CALML5).
CALM2 group activates NOS3.
NOS3 activates Nitric oxide.
Nitric oxide activates CREB1 group.
Estradiol-17beta activates ESR1/ESR2.
ESR1/ESR2 activates SRC.
SRC activates PIK3CA group and HRAS/KRAS/NRAS.
AKT2/AKT3/AKT1 activates NOS3.

[Genes]
PIK3R1 (105084758): phosphatidylinositol 3-kinase regulatory subunit alpha isoform X1 [K02649]
SRC (105084996): proto-oncogene tyrosine-protein kinase Src isoform X1 [K05704; EC 2.7.10.2]
KRT10 (105085238): keratin, type I cytoskeletal 10 [K07604]
KRT12 (105085240): keratin, type I cytoskeletal 12 [K07604]
KRT39 (105085241): keratin, type I cytoskeletal 39 [K07604]
KRT40 (105085242): keratin, type I cytoskeletal 40 [K07604]
KRT28 (105085244): keratin, type I cytoskeletal 28 [K07604]
KRT27 (105085245): keratin, type I cytoskeletal 27 [K07604]
KRT25 (105085246): keratin, type I cytoskeletal 25 [K07604]
KRT23 (105085249): keratin, type I cytoskeletal 23 [K07604]
KRT20 (105085250): keratin, type I cytoskeletal 20 [K07604]
KRT26 (105085251): keratin, type I cytoskeletal 26 isoform X1 [K07604]
GNAI3 (105085647): guanine nucleotide-binding protein G(i) subunit alpha [K04630]
PIK3CA (105085928): phosphatidylinositol 4,5-bisphosphate 3-kinase catalytic subunit alpha isoform [K00922; EC 2.7.1.153]
FOS (105086086): proto-oncogene c-Fos [K04379]
ESR2 (105086199): estrogen receptor beta isoform X1 [K08551]
PIK3CB (105086305): phosphatidylinositol 4,5-bisphosphate 3-kinase catalytic subunit beta isoform [K00922; EC 2.7.1.153]
SHC3 (105086410): LOW QUALITY PROTEIN: SHC-transforming protein 3 [K17448]
GABBR2 (105086898): gamma-aminobutyric acid type B receptor subunit 2 isoform X2 [K04615]
PGR (105087195): LOW QUALITY PROTEIN: progesterone receptor [K08556]
105087414: guanine nucleotide-binding protein G(q) subunit alpha isoform X1 [K04634]
105087446: LOW QUALITY PROTEIN: heat shock 70 kDa protein 1B [K03283]
105087447: heat shock 70 kDa protein 1-like isoform X1 [K03283]
GNAI2 (105087520): guanine nucleotide-binding protein G(i) subunit alpha-2 [K04630]
MMP9 (105087845): matrix metalloproteinase-9 [K01403; EC 3.4.24.35]
NCOA3 (105087857): nuclear receptor coactivator 3 isoform X1 [K11256; EC 2.3.1.48]
HSP90AB1 (105088639): heat shock protein HSP 90-beta [K04079]
TGFA (105088937): protransforming growth factor alpha [K08774]
BCL2 (105088999): LOW QUALITY PROTEIN: apoptosis regulator Bcl-2 [K02161]
SHC1 (105089005): SHC-transforming protein 1 isoform X1 [K06279]
CREB3L4 (105089327): cyclic AMP-responsive element-binding protein 3-like protein 4 isoform X1 [K09048]
NRAS (105089630): GTPase NRas [K07828]
ADCY5 (105090284): LOW QUALITY PROTEIN: adenylate cyclase type 5 [K08045; EC 4.6.1.1]
ATF6B (105090854): cyclic AMP-dependent transcription factor ATF-6 beta [K09049]
GREB1 (105091260): protein GREB1 isoform X1 [K27477]
SOS2 (105091467): LOW QUALITY PROTEIN: son of sevenless homolog 2 [K03099]
CREB3L2 (105091622): cyclic AMP-responsive element-binding protein 3-like protein 2 [K09048]
ATF4 (105091928): cyclic AMP-dependent transcription factor ATF-4 [K04374]
GRM1 (105092074): metabotropic glutamate receptor 1 [K04603]
CALM2 (105092364): calmodulin-2 [K02183]
JUN (105092850): LOW QUALITY PROTEIN: transcription factor AP-1 [K04448]
PIK3R3 (105092913): phosphatidylinositol 3-kinase regulatory subunit gamma isoform X2 [K02649]
RAF1 (105093099): RAF proto-oncogene serine/threonine-protein kinase isoform X1 [K04366; EC 2.7.11.1]
ITPR1 (105093156): inositol 1,4,5-trisphosphate receptor type 1 isoform X2 [K04958]
PRKCD (105093214): protein kinase C delta type [K06068; EC 2.7.11.13]
MAP2K1 (105093267): dual specificity mitogen-activated protein kinase kinase 1 [K04368; EC 2.7.12.2]
CALML4 (105093281): calmodulin-like protein 4 isoform X1 [K02183]
EBAG9 (105093294): receptor-binding cancer antigen expressed on SiSo cells isoform X2 [K22455]
AKT2 (105093393): RAC-beta serine/threonine-protein kinase isoform X1 [K04456; EC 2.7.11.1]
SHC2 (105093416): LOW QUALITY PROTEIN: SHC-transforming protein 2 [K17447]
CREB1 (105093562): cyclic AMP-responsive element-binding protein 1 isoform X2 [K05870]
KCNJ3 (105093719): G protein-activated inward rectifier potassium channel 1 isoform X1 [K04997]
ADCY2 (105094039): LOW QUALITY PROTEIN: adenylate cyclase type 2 [K08042; EC 4.6.1.1]
105094047: keratin, type I cuticular Ha1-like [K07604]
105094048: keratin, type I cuticular Ha3-I [K07604]
105094049: keratin, type I cuticular Ha3-I-like [K07604]
KRT15 (105094051): keratin, type I cytoskeletal 15 isoform X1 [K07604]
KRT13 (105094052): keratin, type I cytoskeletal 13 [K07604]
KRT36 (105094054): keratin, type I cuticular Ha6 isoform X1 [K07604]
KRT35 (105094055): keratin, type I cuticular Ha5 isoform X2 [K07604]
KRT19 (105094056): keratin, type I cytoskeletal 19 [K07604]
KRT14 (105094057): keratin, type I cytoskeletal 14 [K07604]
105094058: LOW QUALITY PROTEIN: keratin, type I cytoskeletal 42-like [K07604]
KRT17 (105094059): keratin, type I cytoskeletal 17 isoform X2 [K07604]
105094069: keratin, type I cuticular Ha3-I [K07604]
KRT9 (105094072): keratin, type I cytoskeletal 9 [K07604]
KCNJ5 (105094272): G protein-activated inward rectifier potassium channel 4 [K04999]
HSPA8 (105094503): heat shock cognate 71 kDa protein [K03283]
SP1 (105094564): transcription factor Sp1 [K04684]
KRT18 (105094581): keratin, type I cytoskeletal 18 [K07604]
PRKACB (105095035): cAMP-dependent protein kinase catalytic subunit beta isoform X1 [K04345; EC 2.7.11.11]
MAPK1 (105095214): mitogen-activated protein kinase 1 [K04371; EC 2.7.11.24]
105095655: neuroendocrine secretory protein 55 [K04632]
GNAS (105095656): LOW QUALITY PROTEIN: guanine nucleotide-binding protein G(s) subunit alpha isoforms XLas [K04632]
ADCY1 (105095715): adenylate cyclase type 1 [K08041; EC 4.6.1.1]
CREB5 (105095833): cyclic AMP-responsive element-binding protein 5 isoform X1 [K09047]
CALM1 (105096001): calmodulin-1 [K02183]
GNAO1 (105096168): guanine nucleotide-binding protein G(o) subunit alpha isoform X1 [K04534]
ADCY8 (105096450): adenylate cyclase type 8 isoform X2 [K08048; EC 4.6.1.1]
PLCB2 (105096910): LOW QUALITY PROTEIN: 1-phosphatidylinositol 4,5-bisphosphate phosphodiesterase beta-2 [K05858; EC 3.1.4.11]
HSP90B1 (105097473): endoplasmin [K09487]
MMP2 (105097506): 72 kDa type IV collagenase isoform X1 [K01398; EC 3.4.24.24]
ADCY7 (105097528): adenylate cyclase type 7 isoform X1 [K08047; EC 4.6.1.1]
ATF2 (105097571): cyclic AMP-dependent transcription factor ATF-2 [K04450]
HBEGF (105098108): proheparin-binding EGF-like growth factor [K08523]
RARA (105099020): retinoic acid receptor alpha isoform X1 [K08527]
KRT24 (105099065): LOW QUALITY PROTEIN: keratin, type I cytoskeletal 24 [K07604]
AKT3 (105099264): RAC-gamma serine/threonine-protein kinase isoform X3 [K04456; EC 2.7.11.1]
ADCY9 (105099828): adenylate cyclase type 9 [K08049; EC 4.6.1.1]
NCOA1 (105100028): nuclear receptor coactivator 1 isoform X1 [K09101; EC 2.3.1.48]
ADCY3 (105100030): adenylate cyclase type 3 isoform X5 [K08043; EC 4.6.1.1]
POMC (105100044): pro-opiomelanocortin [K05228]
KRAS (105100066): GTPase KRas isoform X1 [K07827]
KCNJ9 (105100147): G protein-activated inward rectifier potassium channel 3 [K05002]
GNAI1 (105100375): guanine nucleotide-binding protein G(i) subunit alpha-1 [K04630]
PRKACA (105100776): cAMP-dependent protein kinase catalytic subunit alpha [K04345; EC 2.7.11.11]
OPRM1 (105100935): mu-type opioid receptor [K04215]
ESR1 (105100955): LOW QUALITY PROTEIN: estrogen receptor [K08550]
GABBR1 (105101142): gamma-aminobutyric acid type B receptor subunit 1 isoform X1 [K04615]
PLCB1 (105101292): 1-phosphatidylinositol 4,5-bisphosphate phosphodiesterase beta-1 isoform X1 [K05858; EC 3.1.4.11]
FKBP5 (105101346): peptidyl-prolyl cis-trans isomerase FKBP5 isoform X1 [K09571; EC 5.2.1.8]
ITPR3 (105101373): inositol 1,4,5-trisphosphate receptor type 3 isoform X1 [K04960]
PLCB4 (105101500): 1-phosphatidylinositol 4,5-bisphosphate phosphodiesterase beta-4 isoform X1 [K05858; EC 3.1.4.11]
PLCB3 (105101545): 1-phosphatidylinositol 4,5-bisphosphate phosphodiesterase beta-3 isoform X4 [K05858; EC 3.1.4.11]
TFF1 (105101666): trefoil factor 1 [K22456]
PIK3R2 (105101867): phosphatidylinositol 3-kinase regulatory subunit beta isoform X1 [K02649]
ITPR2 (105102013): inositol 1,4,5-trisphosphate receptor type 2 [K04959]
CREB3 (105102288): cyclic AMP-responsive element-binding protein 3 [K09048]
ADCY4 (105102432): adenylate cyclase type 4 isoform X1 [K08044; EC 4.6.1.1]
MAPK3 (105102769): mitogen-activated protein kinase 3 [K04371; EC 2.7.11.24]
FKBP4 (105102944): peptidyl-prolyl cis-trans isomerase FKBP4 [K09571; EC 5.2.1.8]
HSP90AA1 (105103462): heat shock protein HSP 90-alpha [K04079]
SOS1 (105103654): son of sevenless homolog 1 isoform X1 [K03099]
ADCY6 (105103816): adenylate cyclase type 6 isoform X1 [K08046; EC 4.6.1.1]
NCOA2 (105103892): nuclear receptor coactivator 2 isoform X1 [K11255]
KCNJ6 (105103945): G protein-activated inward rectifier potassium channel 2 [K05000]
CALM3 (105104026): calmodulin-3 [K02183]
GRB2 (105104642): growth factor receptor-bound protein 2 [K04364]
SHC4 (105104832): SHC-transforming protein 4 [K17449]
AKT1 (105104845): RAC-alpha serine/threonine-protein kinase isoform X1 [K04456; EC 2.7.11.1]
HSPA6 (105105187): heat shock 70 kDa protein 6 [K03283]
CTSD (105105228): cathepsin D isoform X1 [K01379; EC 3.4.23.5]
MAP2K2 (105105302): dual specificity mitogen-activated protein kinase kinase 2 isoform X1 [K04369; EC 2.7.12.2]
CREB3L3 (105105303): cyclic AMP-responsive element-binding protein 3-like protein 3 isoform X1 [K09048]
HRAS (105105427): GTPase HRas isoform X1 [K02833]
CALML6 (105105602): LOW QUALITY PROTEIN: calmodulin-like protein 6 [K02183]
EGFR (105105749): LOW QUALITY PROTEIN: epidermal growth factor receptor [K04361; EC 2.7.10.1]
NOS3 (105105831): nitric oxide synthase, endothelial isoform X1 [K13242; EC 1.14.13.39]
GPER1 (105105866): G-protein coupled estrogen receptor 1 [K04246]
CREB3L1 (105106926): cyclic AMP-responsive element-binding protein 3-like protein 1 [K09048]
PIK3CD (105107003): phosphatidylinositol 4,5-bisphosphate 3-kinase catalytic subunit delta isoform [K00922; EC 2.7.1.153]
CALML5 (116147086): calmodulin-like [K02183]
116147648: heat shock 70 kDa protein 1B [K03283]

[Compounds on the reference map, across all species]
Calcium cation; Diacylglycerol; Potassium cation; 4-Aminobutanoate; Nitric oxide; 3',5'-Cyclic AMP; Estradiol-17beta; D-myo-Inositol 1,4,5-trisphosphate

[Related pathways]
MAPK signaling pathway; Calcium signaling pathway; PI3K-Akt signaling pathway; Vascular smooth muscle contraction; GABAergic synapse; Ovarian steroidogenesis
